Peroxisome - Serratia grimesii
KEGG pathway sgri04146
Organism: Serratia grimesii (Prokaryotes > Bacteria > Enterobacteria > Serratia)
Genes are placed on KEGG's reference pathway by orthology. The organism may not use every step.
Only part of this genome's gene assignments is listed here.
Class: Cellular Processes > Transport and catabolism

[Genes]
* icd (SGBXF1_02050): isocitrate dehydrogenase [K00031; EC 1.1.1.42]
* nudC (SGBXF1_00310): NAD+ diphosphatase [K03426; EC 3.6.1.22]
* katA (SGBXF1_03342): catalase [K03781; EC 1.11.1.6]
* sodA (SGBXF1_00084): superoxide dismutase, Fe-Mn family [K04564; EC 1.15.1.1]
* sodB (SGBXF1_02222): superoxide dismutase, Fe-Mn family [K04564; EC 1.15.1.1]
* sodC (SGBXF1_02236): superoxide dismutase, Cu-Zn family [K04565; EC 1.15.1.1]
